A KEGG organism pathway
Organism: Megamonas funiformis (Prokaryotes > Bacteria > other Bacillota > Megamonas)
Derived from the reference map by orthology, which does not show that the pathway is active here.

[Reactions]
myo-Inositol <=> 2,4,6/3,5-Pentahydroxycyclohexanone. myo-Inositol + NAD+ <=> 2,4,6/3,5-Pentahydroxycyclohexanone + NADH + H+ (R01183, EC 1.1.1.18). Catalysed by myo-inositol 2-dehydrogenase / D-chiro-inositol 1-dehydrogenase: GXM21_00225, iolG (GXM21_00245).
2,4,6/3,5-Pentahydroxycyclohexanone <=> 3D-3,5/4-Trihydroxycyclohexane-1,2-dione. 2,4,6/3,5-Pentahydroxycyclohexanone <=> 3D-3,5/4-Trihydroxycyclohexane-1,2-dione + H2O (R02782, EC 4.2.1.44). Catalysed by inosose dehydratase: iolE (GXM21_00195).
3D-3,5/4-Trihydroxycyclohexane-1,2-dione => 5-Deoxy-D-glucuronate. 3D-3,5/4-Trihydroxycyclohexane-1,2-dione + H2O <=> 5-Deoxy-D-glucuronate (R08603, EC 3.7.1.22). Catalysed by 3D-(3,5/4)-trihydroxycyclohexane-1,2-dione acylhydrolase (decyclizing): iolD (GXM21_00160).
5-Deoxy-D-glucuronate <=> 2-Deoxy-5-keto-D-gluconic acid (R08503, EC 5.3.1.30). Catalysed by 5-deoxy-glucuronate isomerase: GXM21_00155.
2-Deoxy-5-keto-D-gluconic acid => 2-Deoxy-5-keto-D-gluconic acid 6-phosphate. 2-Deoxy-5-keto-D-gluconic acid + ATP <=> 2-Deoxy-5-keto-D-gluconic acid 6-phosphate + ADP (R05661, EC 2.7.1.92). Catalysed by 5-dehydro-2-deoxygluconokinase: iolC (GXM21_00150).
Glycerone phosphate => D-Glyceraldehyde 3-phosphate. D-Glyceraldehyde 3-phosphate <=> Glycerone phosphate (R01015, EC 5.3.1.1). Catalysed by triosephosphate isomerase (TIM): GXM21_06080.
1D-chiro-Inositol <=> 1-Keto-D-chiro-inositol. 1D-chiro-Inositol + NAD+ <=> 1-Keto-D-chiro-inositol + NADH + H+ (R09951, EC 1.1.1.369). Catalysed by myo-inositol 2-dehydrogenase / D-chiro-inositol 1-dehydrogenase: GXM21_00225, iolG.
1-Keto-D-chiro-inositol <=> 2,4,6/3,5-Pentahydroxycyclohexanone (R09952, EC 5.3.99.11). Catalysed by 2-keto-myo-inositol isomerase: GXM21_00220.
scyllo-Inositol <=> 2,4,6/3,5-Pentahydroxycyclohexanone. scyllo-Inositol + NADP+ <=> 2,4,6/3,5-Pentahydroxycyclohexanone + NADPH + H+ (R09954, EC 1.1.1.-). Catalysed by scyllo-inositol 2-dehydrogenase (NADP+): GXM21_11680.

The pathway described above: Inositol phosphate metabolism - Megamonas funiformis
KEGG pathway mfun00562
Class: Metabolism > Carbohydrate metabolism
